Organism: Ascidiaceihabitans donghaensis. Proteins placed by automatic annotation (unreviewed entries).

Sub-pathway: glutathione from L-cysteine and L-glutamate
Step 2 of 2: glutathione synthase (EC 6.3.2.3). Genes: gshB (ASD8599_03872, A0A2R8BP85)
  gamma-L-glutamyl-L-cysteine + glycine + ATP = glutathione + ADP + phosphate + H(+) [RHEA:13557]

Pathway: glutathione biosynthesis (sulfur metabolism) in Ascidiaceihabitans donghaensis.
